RNA processing > organelle machinery > RNA modification > C-to-U RNA editing > PPR-type RNA editing factor activities > RNA editing factor (MEF18)
Chenopodium quinoa, MapMan bin assignment (MapMan store resource 546)

Identifier: 16.6.2.2.4.13
Parent bin: RNA processing > organelle machinery > RNA modification > C-to-U RNA editing > PPR-type RNA editing factor activities

Genes assigned to this bin (2):
- aur62002641-ra
- aur62030056-ra
